Pathway: Phenylalanine metabolism - Desulfolithobacter dissulfuricans
KEGG pathway ddu00360
Organism: Desulfolithobacter dissulfuricans (Prokaryotes > Bacteria > Thermodesulfobacteriota > Desulfolithobacter)
Projected from a reference pathway through KEGG orthologs, so not all of it need apply to this organism.
Class: Metabolism > Amino acid metabolism

Reactions:
- Phenylacetic acid => Phenylacetyl-CoA. ATP + Phenylacetic acid + CoA <=> AMP + Diphosphate + Phenylacetyl-CoA (R02539, EC 6.2.1.30). Catalysed by phenylacetate-CoA ligase: paaK-2 (GF1_03280), paaK-1 (GF1_03350), GF1_31050.
- Phenylacetyl-CoA => Phenylacetic acid. Phenylacetyl-CoA + H2O <=> Phenylacetic acid + CoA (R09840, EC 3.1.2.-). Catalysed by acyl-CoA thioesterase: GF1_28000.
- Phenylpyruvate <=> L-Phenylalanine. L-Phenylalanine + 2-Oxoglutarate <=> Phenylpyruvate + L-Glutamate (R00694, EC 2.6.1.1, 2.6.1.9). Catalysed by aspartate aminotransferase: GF1_04200; histidinol-phosphate aminotransferase: hisC (GF1_30630); aspartate aminotransferase: GF1_07040.
